Glutathione biosynthesis in Pseudomonas jessenii

Class: Sulfur metabolism. Proteins placed by automatic annotation (unreviewed entries).

Sub-pathway: glutathione from L-cysteine and L-glutamate
Step 1 of 2: glutamate--cysteine ligase (EC 6.3.2.2). Genes: gshA (SAMN04490187_1166, A0A231G653), gshA (FHG55_02350, A0A5C4L6Q5)
  L-cysteine + L-glutamate + ATP = gamma-L-glutamyl-L-cysteine + ADP + phosphate + H(+) [RHEA:13285]
Step 2 of 2: glutathione synthase (EC 6.3.2.3). Genes: gshB (SAMN04490187_0565, A0A231GB69), gshB (FHG55_19850, A0A5C4KV03)
  gamma-L-glutamyl-L-cysteine + glycine + ATP = glutathione + ADP + phosphate + H(+) [RHEA:13557]
